Basal transcription factors - Bidens hawaiensis
KEGG pathway bhw03022
Organism: Bidens hawaiensis (Eukaryotes > Plants > Eudicots > Daisy family)
The steps and any description are KEGG's general ones. This genome's genes are matched to them by orthology.
Only part of this genome's gene assignments is listed here.
Class: Genetic Information Processing > Transcription

## Genes
143600820: TATA-binding protein 2-like [K03120]
143555452: transcription initiation factor TFIID subunit 12b-like isoform X1 [K03126]
143603880: transcription initiation factor TFIID subunit 5-like [K03130]
143612944: transcription initiation factor TFIID subunit 5-like [K03130]
143632006: transcription initiation factor TFIID subunit 11-like [K03135]
143529723: transcription initiation factor TFIIF subunit alpha [K03138]
143634093: transcription initiation factor IIF subunit beta-like [K03139; EC 5.6.2.-]
143636827: uncharacterized protein LOC143636827 [K03139; EC 5.6.2.-]
143543211: DNA excision repair protein ERCC-3 [K10843; EC 5.6.2.4]
143579653: general transcription and DNA repair factor IIH subunit TFB5-like [K10845]
